A KEGG organism pathway
Organism: Phyllostomus hastatus (greater spear-nosed bat) (Eukaryotes > Animals > Mammals > Chiroptera)
Derived from the reference map by orthology, which does not show that the pathway is active here.

## Interactions and regulation (reference wiring, genes placed by orthology)
The complex of C1S + C1R activates the complex of 123810333 [C4] + C2.
The complex of 123810333 [C4] + C2 activates C3.
CD80/CD86 activates CD28.
123810280 [MHC2] group (123810280 [MHC2], 123810358 [MHC2], 123815923 [MHC2], 123816020 [MHC2], 123816129 [MHC2], 123816250 [MHC2], 123816448 [MHC2]) activates 123816833 [TRAV].
CD40LG activates CD40.

## Genes
123820422: LOW QUALITY PROTEIN: cathepsin G-like [K01319; EC 3.4.21.20]
C1R (123810702): complement C1r subcomponent isoform X1 [K01330; EC 3.4.21.41]
C1S (123810667): complement C1s subcomponent [K01331; EC 3.4.21.42]
C2 (123810445): complement component 2 [K01332; EC 3.4.21.43]
TNF (123810433): tumor necrosis factor isoform X1 [K03156]
CD40 (123814884): tumor necrosis factor receptor superfamily member 5 isoform X1 [K03160]
CD40LG (123819099): CD40 ligand [K03161]
123810333: complement component 4 [K03989]
C3 (123813746): complement C3 [K03990]
C5 (123819982): complement C5 isoform X1 [K03994]
C6 (123824601): complement component C6 isoform X1 [K03995]
C7 (123824689): complement component C7 [K03996]
C8A (123831661): complement component C8 alpha chain isoform X1 [K03997]
C8B (123830706): complement component C8 beta chain [K03998]
C8G (123823486): complement component C8 gamma chain [K03999]
C9 (123824966): complement component C9 [K04000]
IFNG (123812973): interferon gamma [K04687]
GRIN2A (123815475): glutamate receptor ionotropic, NMDA 2A [K05209]
GRIN2B (123813112): glutamate receptor ionotropic, NMDA 2B [K05210]
CD80 (123827267): T-lymphocyte activation antigen CD80 [K05412]
CD86 (123827458): T-lymphocyte activation antigen CD86 isoform X1 [K05413]
IL10 (123820638): interleukin-10 [K05443]
ACTN1 (123808033): alpha-actinin-1 isoform X1 [K05699]
ACTN4 (123823676): alpha-actinin-4 isoform X1 [K05699]
FCGR3A (123818273): low affinity immunoglobulin gamma Fc region receptor III-A [K06463]
CD28 (123828916): T-cell-specific surface glycoprotein CD28 isoform X1 [K06470]
FCGR1A (123804515): high affinity immunoglobulin gamma Fc receptor I isoform X1 [K06498]
123810280: LOW QUALITY PROTEIN: DLA class II histocompatibility antigen, DR-1 beta chain [K06752]
123810358: HLA class II histocompatibility antigen, DR alpha chain [K06752]
123815923: LOW QUALITY PROTEIN: HLA class II histocompatibility antigen, DQ beta 1 chain-like [K06752]
123816020: HLA class II histocompatibility antigen, DM alpha chain isoform X1 [K06752]
123816129: LOW QUALITY PROTEIN: HLA class II histocompatibility antigen, DP beta 1 chain-like [K06752]
123816250: HLA class II histocompatibility antigen, DM beta chain [K06752]
123816448: LOW QUALITY PROTEIN: HLA class II histocompatibility antigen, DQ alpha 2 chain-like [K06752]
TRIM21 (123805533): E3 ubiquitin-protein ligase TRIM21 [K10651; EC 2.3.2.27]
123816833: T cell receptor alpha chain V region [K10784]
SNRPB (123815296): small nuclear ribonucleoprotein B and B' [K11086]
SNRPD1 (123826444): small nuclear ribonucleoprotein D1 [K11087]
SNRPD3 (123806568): small nuclear ribonucleoprotein D3 [K11088]
RO60 (123805415): 60 kDa SS-A/Ro ribonucleoprotein [K11089]
SSB (123809617): lupus La protein [K11090]
123804378: histone H2A type 2-A [K11251]
123804379: LOW QUALITY PROTEIN: histone H2A type 2-A-like [K11251]
123804459: histone H2A type 1 [K11251]
123804506: histone H2A type 2-B [K11251]
123804507: histone H2A type 2-C [K11251]
123804550: histone H2A type 1 [K11251]
123804553: histone H2A type 1-A-like [K11251]
123804795: histone H2A type 1-H-like [K11251]
123804796: histone H2A type 1 [K11251]
123804797: histone H2A type 1 [K11251]
123804798: histone H2A type 1 [K11251]
123804799: histone H2A type 1 [K11251]
123804933: histone H2A-Bbd type 2/3-like [K11251]
123804952: histone H2A-Bbd type 2/3-like [K11251]
123804953: histone H2A-Bbd type 2/3-like [K11251]
123806052: core histone macro-H2A.1 isoform X1 [K11251]
123806815: histone H2A.Z [K11251]
123811563: histone H2A.V [K11251]
123812886: histone H2A.J [K11251]
123817572: histone H2A.V-like [K11251]
123818840: histone H2AX [K11251]
123821018: core histone macro-H2A.2 [K11251]
123826559: histone H2A type 3 [K11251]
123826644: histone H2A type 1 [K11251]
123826645: histone H2A type 1 [K11251]
123826648: histone H2A type 1-H [K11251]
123826649: histone H2A type 1-J [K11251]
123826654: LOW QUALITY PROTEIN: histone H2A-like [K11251]
123804381: histone H2B type 2-F [K11252]
123804382: histone H2B type 2-E [K11252]
123804383: histone H2B type 2-E [K11252]
123804463: histone H2B type 1-C/E/F/G/I [K11252]
123804551: histone H2B type 1-A [K11252]
123804552: histone H2B type 1-A-like [K11252]
123804731: histone H2B type 2-E [K11252]
123804800: histone H2B type 1-C/E/F/G/I [K11252]
123804801: histone H2B type 1-C/E/F/G/I [K11252]
123804802: histone H2B type 1-M [K11252]
123804803: histone H2B type 1-C/E/F/G/I [K11252]
123804804: histone H2B type 1-B-like [K11252]
123804805: histone H2B type 1-C/E/F/G/I [K11252]
123817962: histone H2B type 2-E1 [K11252]
123824952: histone H2B subacrosomal variant-like [K11252]
123826646: histone H2B type 1-K-like [K11252]
123826650: histone H2B type 1-K [K11252]
123826651: histone H2B type 1-K-like [K11252]
123826652: histone H2B type 1-K-like [K11252]
123826653: histone H2B type 1-C/E/F/G/I [K11252]
123826662: histone H2B type 1-C/E/F/G/I-like [K11252]
123804353: histone H3.1 [K11253]
123804377: histone H3 [K11253]
123804385: histone H3-like [K11253]
123804386: histone H3-like [K11253]
123804793: histone H3.1 [K11253]
123804794: histone H3.1 [K11253]
123804813: histone H3.1-like [K11253]
123816874: histone H3.3A [K11253]
123826655: histone H3.1 [K11253]
123826658: uncharacterized protein LOC123826658 [K11253]
123827825: histone H3.3A-like [K11253]
123828119: histone H3.3A-like [K11253]
123832524: histone H3.3A [K11253]
123833495: histone H3.v1-like [K11253]
123804384: histone H4 [K11254]
123804756: histone H4 [K11254]
123804808: histone H4 [K11254]
123804809: histone H4 [K11254]
123804810: histone H4 [K11254]
123804811: histone H4 isoform X1 [K11254]
123804812: histone H4 [K11254]
123826656: histone H4 [K11254]

The pathway described above: Systemic lupus erythematosus - Phyllostomus hastatus (greater spear-nosed bat)
KEGG pathway phas05322
Class: Human Diseases > Immune disease

Systemic lupus erythematosus (SLE) is a prototypic autoimmune disease characterised by the production of IgG autoantibodies that are specific for self-antigens, such as DNA, nuclear proteins and certain cytoplasmic components, in association with a diverse array of clinical manifestations. The primary pathological findings in patients with SLE are those of inflammation, vasculitis, immune complex deposition, and vasculopathy. Immune complexes comprising autoantibody and self-antigen is deposited particulary in the renal glomeruli and mediate a systemic inflammatory response by activating complement or via Fc{gamma}R-mediated neutrophil and macrophage activation. Activation of complement (C5) leads to injury both through formation of the membrane attack complex (C5b-9) or by generation of the anaphylatoxin and cell activator C5a. Neutrophils and macrophages cause tissue injury by the release of oxidants and proteases.
